Organism: Butyricimonas faecalis H184, genome GCF_003991565.1 (Bacteroidota); 13 of 15 orthologous groups of one pathway present.

- AccB, Biotin carboxyl carrier protein (COG0511): D8S85_RS18495 (WP_106481924.1, 104 aa)
- AccC, Biotin carboxylase (COG0439; EC 6.3.4.14): D8S85_RS10255 (WP_127075037.1, 355 aa), D8S85_RS13655 (WP_158641589.1, 373 aa)
- FabD, Malonyl CoA-acyl carrier protein transacylase (COG0331; EC 2.3.1.39): D8S85_RS18295 (WP_106481852.1, 291 aa)
- FabH, 3-oxoacyl-[acyl-carrier-protein] synthase III (COG0332; EC 2.3.1.41;EC 2.3.1.180): D8S85_RS01705 (WP_228423315.1, 317 aa), D8S85_RS14275 (WP_106481263.1, 333 aa)
- FabG, 3-oxoacyl-[acyl-carrier-protein] reductase (COG1028; EC 1.1.1.100): D8S85_RS03355 (WP_106624864.1, 248 aa), D8S85_RS09145 (WP_127074987.1, 280 aa), D8S85_RS13740 (WP_106481169.1, 253 aa)
- FabA, 3-hydroxymyristoyl/3-hydroxydecanoyl-[acyl carrier protein] dehydratase (COG0764; EC 4.2.1.59): D8S85_RS17080 (WP_106481510.1, 466 aa)
- FabI, Enoyl-[acyl-carrier-protein] reductase (COG0623; EC 1.3.1.9): D8S85_RS02580 (WP_106624669.1, 278 aa)
- FabB, 3-oxoacyl-[acyl-carrier-protein] synthase (COG0304; EC 2.3.1.41): D8S85_RS12580 (WP_106480968.1, 414 aa)
- PaaJ, Acetyl-CoA acetyltransferase (COG0183; EC 2.3.1.9): D8S85_RS10195 (WP_127075036.1, 401 aa)
- FadB, 3-hydroxyacyl-CoA dehydrogenase (COG1250; EC 1.1.1.35): D8S85_RS10335 (WP_106480640.1, 281 aa)
- CaiD, Enoyl-CoA hydratase/carnithine racemase (COG1024; EC 4.2.1.17;EC 4.2.1.149): D8S85_RS10340 (WP_106625066.1, 259 aa)
- CaiA, Acyl-CoA dehydrogenase (COG1960; EC 1.3.99.-): D8S85_RS10200 (WP_106480615.1, 379 aa), D8S85_RS18065 (WP_106481704.1, 568 aa)
- AcpP, Acyl carrier protein (COG0236): D8S85_RS10780 (WP_106480714.1, 80 aa), D8S85_RS12575 (WP_027200888.1, 78 aa)
Not found in this genome: AccA (COG0825), AccD (COG0777)

Pathway or system: Fatty acids biosynthesis.
